MapMan bin: Protein translocation > chloroplast > outer envelope TOC translocation system > translocation channel (Toc75-III)
Species: Fragaria vesca
Database: MapMan bin assignment (PLAZA 5.0)
Identifier: 23.1.2.1
Parent bin: Protein translocation > chloroplast > outer envelope TOC translocation system

Genes assigned to this bin (2):
- FvH4_3g28760
- FvH4_5g29410
